A KEGG organism pathway
Organism: Shewanella woodyi (Prokaryotes > Bacteria > other Gammaproteobacteria > Shewanella)
Derived from the reference map by orthology, which does not show that the pathway is active here.

Reactions
* O-1-Alk-1-enyl-2-acyl-sn-glycero-3-phosphoethanolamine => 1-(1-Alkenyl)-sn-glycero-3-phosphoethanolamine. O-1-Alk-1-enyl-2-acyl-sn-glycero-3-phosphoethanolamine + H2O <=> 1-(1-Alkenyl)-sn-glycero-3-phosphoethanolamine + Carboxylate (R07379, EC 3.1.1.4). Catalysed by phospholipase A1/A2: Swoo_0786.
* 1-Radyl-2-acyl-sn-glycero-3-phosphocholine => 1-Organyl-2-lyso-sn-glycero-3-phosphocholine. 1-Radyl-2-acyl-sn-glycero-3-phosphocholine + H2O <=> 1-Organyl-2-lyso-sn-glycero-3-phosphocholine + Carboxylate (R07387, EC 3.1.1.4). Catalysed by phospholipase A1/A2: Swoo_0786.
* Acylglycerone phosphate => O-Alkylglycerone phosphate. Acylglycerone phosphate + Long-chain alcohol <=> O-Alkylglycerone phosphate + Long-chain acid anion (R04311, EC 2.5.1.26). Catalysed by alkyldihydroxyacetonephosphate synthase: Swoo_4359.

Name of this pathway: Ether lipid metabolism - Shewanella woodyi
KEGG pathway swd00565
Class: Metabolism > Lipid metabolism
